cutin biosynthesis

Organism: Phyllostachys edulis
Source: MosobambooCyc enzyme list, placed on PMN pathways by enzyme name (computationally predicted pathway/genome database)

Identifier: PWY-321
Synonyms: cutin monomer biosynthesis
Pathway class: Epidermal Structures; Fatty Acid and Lipid Biosynthesis
Evidence in the reference record: experimental
References: PMID 18440267, 11493698, 17868380, 16404574

Summary (from the reference record of this pathway):
Above-ground epidermal surfaces of vascular plants are covered by a lipophilic layer known as the cuticle. The cuticle functions as a barrier to control the movement of gas, water and solute, as well as plant pathogens. Plant cuticles are composed of cutin and cuticular wax. Cutin is a polymer comprised of cutin monomers that are attached to each other by an ester linkage. Cutin monomers include C16 and C18 fatty acids and their derivatives, and glycerol. Among the fatty acid derivatives, ω-hydroxy-, polyhydroxy-, and epoxy-fatty acids are typical cutin monomers. α,ω-dicarboxylic acids are signatures of suberin (see suberin monomers biosynthesis), and are generally found in trace level in cutin. However, they count for more than 50% of cutin monomers in Arabidopsis. Among the enzymes characterized for the pathway, the Arabidopsis CYP86A8 and CYP94C1 both catalyze ω:-hydroxylation of fatty acids. However they displayed distinct substrate specificities. While, CYP86A8 was capable hydroxylate palmitate and stearate, but not expoxy fatty acids[PMID 11493698], CYP94C1 more effectively metabolized the latter[PMID 17868380]. A CYP P450 activity detected in soybean also had preference towards fatty acid epoxides.

Reaction steps:
1. oleoyl-CoA + H2O => H+ + oleate + coenzyme A (EC 3.1.2.2; RXN-9666)
   no enzyme is linked to this step in the database
2. oleate + dioxygen + a reduced [NADPH-hemoprotein reductase] => 18-hydroxyoleate + an oxidized [NADPH-hemoprotein reductase] + H2O (EC 1.14.14.80; RXN-16400)
   enzyme: oleate 18-hydroxylase, encoded by PH02Gene37763, PH02Gene35028, PH02Gene35029, PH02Gene12262
3. 18-hydroxyoleate + NADP+ => 18-oxo-oleate + NADPH + H+ (EC 1.1.1; RXN-16416)
   enzyme: 18-hydroxyoleate dehydrogenase, encoded by PH02Gene21583, PH02Gene01486, PH02Gene26801, PH02Gene26273, PH02Gene38818, PH02Gene00585, PH02Gene47237, PH02Gene50772
4. 18-oxo-oleate + NADP+ + H2O => α,ω-9Z-octadecenedioate + NADPH + 2 H+ (EC 1.2.1; RXN-16417)
   no enzyme is linked to this step in the database
5. a hydroperoxy-fatty-acyl-[lipid] + oleate => 9,10-epoxystearate + a hydroxy-fatty-acyl-[lipid] (EC 1.11.2.3; RXN-9804)
   no enzyme is linked to this step in the database
   follows step 1
6. 9,10-epoxystearate + dioxygen + a reduced [NADPH-hemoprotein reductase] => 9,10-epoxy-18-hydroxystearate + H2O + an oxidized [NADPH-hemoprotein reductase] (EC 1.14.14.80; RXN-9805)
   no enzyme is linked to this step in the database
7. a hydroperoxy-fatty-acyl-[lipid] + 18-hydroxyoleate => 9,10-epoxy-18-hydroxystearate + a hydroxy-fatty-acyl-[lipid] (EC 1.11.2.3; RXN-1064)
   no enzyme is linked to this step in the database
   follows step 2
8. 9,10-epoxy-18-hydroxystearate + H2O => 9,10,18-trihydroxystearate (EC 3.3.2; RXN-1065)
   no enzyme is linked to this step in the database
   follows step 6
9. 9,10-epoxystearate + H2O => (9R,10S)-dihydroxystearate (EC 3.3.2; RXN-9806)
   no enzyme is linked to this step in the database
   follows step 5
10. (9R,10S)-dihydroxystearate + dioxygen + a reduced [NADPH-hemoprotein reductase] => 9,10,18-trihydroxystearate + H2O + an oxidized [NADPH-hemoprotein reductase] (EC 1.14.14.80; RXN-9807)
   no enzyme is linked to this step in the database
11. palmitoyl-CoA + H2O => H+ + palmitate + coenzyme A (EC 3.1.2.2; PALMITOYL-COA-HYDROLASE-RXN)
   enzyme: palmitoyl-CoA thioesterase, encoded by PH02Gene07183, PH02Gene33249, PH02Gene20796, PH02Gene07894
12. palmitate + dioxygen + a reduced [NADPH-hemoprotein reductase] => 16-hydroxypalmitate + an oxidized [NADPH-hemoprotein reductase] + H2O (EC 1.14.14.80; RXN-16398)
   no enzyme is linked to this step in the database
13. 16-hydroxypalmitate + NADP+ => H+ + 16-oxo-palmitate + NADPH (EC 1.1.1; RXN-9802)
   enzyme: 16-hydroxypalmitate dehydrogenase, encoded by PH02Gene21583, PH02Gene01486, PH02Gene26801, PH02Gene26273, PH02Gene38818, PH02Gene00585, PH02Gene47237, PH02Gene50772
14. 16-oxo-palmitate + NADP+ + H2O => 2 H+ + hexadecanedioate + NADPH (EC 1.2.1; RXN-9803)
   no enzyme is linked to this step in the database
15. 16-hydroxypalmitate + coenzyme A + ATP => 16-hydroxypalmitoyl-CoA + diphosphate + AMP (EC 6.2.1.3; RXN-16389)
   no enzyme is linked to this step in the database
   follows step 12
16. 16-hydroxypalmitoyl-CoA + NADPH + dioxygen + H+ => 10,16-dihydroxypalmitoyl-CoA + NADP+ + H2O (EC 1.14.13; RXN-1062)
   no enzyme is linked to this step in the database

Genes (16): PH02Gene37763, PH02Gene35028, PH02Gene35029, PH02Gene12262, PH02Gene21583, PH02Gene01486, PH02Gene26801, PH02Gene26273, PH02Gene38818, PH02Gene00585, PH02Gene47237, PH02Gene50772, PH02Gene07183, PH02Gene33249, PH02Gene20796, PH02Gene07894
